# Cav2
Organism: Rattus norvegicus (translated from human by orthology)
Evidence: text mining, prediction, high-throughput screens or automatic expansion of pathway diagrams; not curated as such by hand
Identifier: A0A0A0MXU8

Text-mined or predicted regulation:
- Csnk2a2 acts on Cav2 [NetworKIN; PMID 17570479]
- Transcription factors without a cited paper, each regulates transcription of Cav2: A6IHU9, Egr1, Fos, Gata2, Gata3, Mitf, Tal1, Tfap2c, Tp53, Zfp263 [PAZAR, DoRothEA confidence D]; Foxa1 [JASPAR, PAZAR, DoRothEA confidence C]